Organism: Streptomyces griseoflavus Tu4000. Proteins placed by automatic annotation (unreviewed entries).

Sub-pathway: 5-aminolevulinate from L-glutamyl-tRNA(Glu)
Step 2 of 2: glutamate-1-semialdehyde 2,1-aminomutase (EC 5.4.3.8). Genes: hemL (SSRG_02692, D9XXW2)
  (S)-4-amino-5-oxopentanoate = 5-aminolevulinate [RHEA:14265]

Sub-pathway: coproporphyrinogen-III from 5-aminolevulinate
Step 1 of 4: porphobilinogen synthase (EC 4.2.1.24). Genes: SSRG_02735 (D9XZ10)
  2 5-aminolevulinate = porphobilinogen + 2 H2O + H(+) [RHEA:24064]
Step 4 of 4: uroporphyrinogen decarboxylase (EC 4.1.1.37). Genes: hemE (SSRG_01190, D9XZU7)
  uroporphyrinogen III + 4 H(+) = coproporphyrinogen III + 4 CO2 [RHEA:19865]

Pathway: protoporphyrin-IX biosynthesis (porphyrin-containing compound metabolism) in Streptomyces griseoflavus Tu4000.
